Organism: Kocuria tytonis. Proteins placed by automatic annotation (unreviewed entries).

Other members. Genes: pgsA (C1C97_011440, A0A495A1K0)

Pathway: phospholipid metabolism (lipid metabolism) in Kocuria tytonis.
